Pathway: Biosynthesis of unsaturated fatty acids - Metapseudomonas lalkuanensis
KEGG pathway plal01040
Organism: Metapseudomonas lalkuanensis (Prokaryotes > Bacteria > other Gammaproteobacteria > Metapseudomonas)
Derived from the reference map by orthology, which does not show that the pathway is active here.
Class: Metabolism > Lipid metabolism

Reactions
* Palmitoyl-CoA => Hexadecanoic acid. Palmitoyl-CoA + H2O <=> CoA + Hexadecanoic acid (R01274, EC 3.1.2.2, 3.1.2.20, 3.1.2.-). Catalysed by acyl-CoA thioesterase I: FXN65_16635; acyl-CoA thioesterase II: tesB (FXN65_03950); acyl-CoA thioesterase: FXN65_27380.
* Stearoyl-CoA => Oleoyl-CoA. Stearoyl-CoA + 2 Ferrocytochrome b5 + Oxygen + 2 H+ <=> Oleoyl-CoA + 2 Ferricytochrome b5 + 2 H2O (R02222, EC 1.14.19.1). Catalysed by stearoyl-CoA desaturase (Delta-9 desaturase): FXN65_00865.
* Links Stearoyl-CoA and Oleoyl-CoA. Stearoyl-CoA + NADPH + H+ + Oxygen <=> Oleoyl-CoA + NADP+ + 2 H2O (R12048, EC 1.14.19.-). Catalysed by NADPH-dependent stearoyl-CoA 9-desaturase: FXN65_25130; stearoyl-CoA 9-desaturase NADPH oxidoreductase: FXN65_25135.
* Palmitoyl-CoA => Palmitoleoyl-CoA. Palmitoyl-CoA + 2 Ferrocytochrome b5 + Oxygen + 2 H+ <=> Palmitoleoyl-CoA + 2 Ferricytochrome b5 + 2 H2O (R12173, EC 1.14.19.1). Catalysed by stearoyl-CoA desaturase (Delta-9 desaturase): FXN65_00865.
